Protein biosynthesis > ribosome biogenesis > small ribosomal subunit (SSU) > SSU proteome > associated component RACK1
Populus trichocarpa, MapMan bin assignment (PLAZA 5.0)

Identifier: 17.1.3.1.33
Parent bin: Protein biosynthesis > ribosome biogenesis > small ribosomal subunit (SSU) > SSU proteome

Genes assigned to this bin (2):
- LOC7462475 (guanine nucleotide-binding protein subunit beta-like protein)
- LOC7493500 (guanine nucleotide-binding protein subunit beta-like protein)
